Organism: Capsella grandiflora
Source: CgrandifloraCyc enzyme list, placed on PMN pathways by enzyme name (computationally predicted pathway/genome database)

Reactions in order:
1. H+ + ent-kaurene + dioxygen + NADPH => H2O + NADP+ + ent-kaurenol (EC 1.14.13.78)
   enzyme: ent-kaur-16-ene oxidase, encoded by Cagra.6738s0004
2. ent-kaurenol + NADPH + H+ + dioxygen => ent-kaurenal + NADP+ + 2 H2O (EC 1.14.13.78)
   enzyme: ent-kaurenol 19-dehydrogenase, encoded by Cagra.6738s0004
3. ent-kaurenal + NADPH + dioxygen => ent-kaur-16-en-19-oate + NADP+ + H2O (EC 1.14.13.78)
   enzyme: ent-kaurenal 19-hydroxylase, encoded by Cagra.6738s0004
4. H+ + ent-kaur-16-en-19-oate + dioxygen + NADPH => ent-7α-hydroxykaur-16-en-19-oate + H2O + NADP+ (EC 1.14.13.79)
   enzyme: ent-kaurenoate monooxygenase, encoded by Cagra.1671s0137, Cagra.0352s0032
5. ent-7α-hydroxykaur-16-en-19-oate + NADPH + H+ + dioxygen => gibberellin A12-aldehyde + NADP+ + 2 H2O (EC 1.14.13.79)
   no enzyme is linked to this step in the database
6. gibberellin A12-aldehyde + NADPH + dioxygen => gibberellin A12 + NADP+ + H2O (EC 1.14.13.79)
   enzyme: GA12-aldehyde monooxygenase, encoded by Cagra.1671s0137, Cagra.0352s0032

Genes (3): Cagra.6738s0004, Cagra.1671s0137, Cagra.0352s0032

This is the pathway GA12 biosynthesis

Identifier: PWY-5034
Synonyms: gibberellin A12 biosynthesis
Pathway class: Gibberellin and Gibberellin Precursor Biosynthesis
Part of: superpathway of gibberellin GA12 biosynthesis
Linked pathways: gibberellin A12 -> gibberellin biosynthesis I (non C-3, non C-13 hydroxylation) -> gibberellin biosynthesis II (early C-3 hydroxylation) -> gibberellin biosynthesis III (early C-13 hydroxylation); ent-kaurene -> ent-kaurene biosynthesis I
Evidence in the reference record: experimental
References: PMID 12805613

Summary (from the reference record of this pathway):
General information: The conversion of ent-kaurene into GA12 is the second step in the gibberellin biosynthesis pathway. In higher plants, this process occurs in the endoplasmic reticulum. This conversion requires six oxidation steps performed by two multifunctional enzymes: ent-kaurene oxidase, a membrane-associated cytochrome P450 monooxygenase and ent-kaurenoic acid oxidase another P450. The former catalyzes the sequential oxidation of the C-19 methyl group of ent-kaurene via the alcohol and the aldehyde to the carboxylic acid ent-kaurenoic acid; the latter catalyzes the triple oxidation of ent-kaurenoic acid first on C-7, then on C-6 (this step involves the contraction of ring B from six C atoms to five, thereby transforming the ent-kaurane carbon skeleton to the ent-gibberellane structure) and C-7 again to form GA12. GA12 is a branch point gibberellin in higher plants, further undergoing various oxidations and cyclizations to form the whole spectrum of gibberellins.
